MapMan bin: Protein homeostasis > ubiquitin-proteasome system > ubiquitin-fold protein deconjugation > RUB deconjugation > COP9 signalosome complex > component CSN4
Species: Sequoiadendron giganteum
Database: MapMan bin assignment (PLAZA 5.0)
Identifier: 19.2.3.3.1.4
Parent bin: Protein homeostasis > ubiquitin-proteasome system > ubiquitin-fold protein deconjugation > RUB deconjugation > COP9 signalosome complex

Genes assigned to this bin (1):
- SEGI_27147
